Cobalamin transport and metabolism - Richelia sinica
KEGG pathway rsin04980
Organism: Richelia sinica (Prokaryotes > Bacteria > Cyanobacteriota > Richelia)
Derived from the reference map by orthology, which does not show that the pathway is active here.
Only part of this genome's gene assignments is listed here.
Class: Organismal Systems > Digestive system

[Interactions and regulation (reference wiring, genes placed by orthology)]
* Key: -> activation, -| inhibition, => induced expression, =| repressed expression, --- binding, -+- dissociation, ..> indirect effect, -/- lost interaction, ... state change.
* B6N60_03443 [MMAB] -> Cob(II)alamin (binding/association)

[Genes]
* B6N60_02069: methionine synthase [K00548; EC 2.1.1.13]
* B6N60_03443: cob(I)alamin adenosyltransferase [K00798; EC 2.5.1.17]
